A KEGG organism pathway
Organism: Dyella telluris (Prokaryotes > Bacteria > other Gammaproteobacteria > Dyella)
The steps and any description are KEGG's general ones. This genome's genes are matched to them by orthology.

[Interactions and regulation (reference wiring, genes placed by orthology)]
* ptsP activates H8F01_14215 [ptsH] by phosphorylation.
* H8F01_14215 [ptsH] activates H8F01_14220 [manXa] by phosphorylation.
* H8F01_14220 [manXa] is linked to D-Mannose 6-phosphate (relation type not given).
* D-Mannose is linked to H8F01_14220 [manXa] (relation type not given).

[Genes]
* ptsP (H8F01_14210): phosphoenolpyruvate--protein phosphotransferase [K08483; EC 2.7.3.9]
* H8F01_14215: HPr family phosphocarrier protein [K02784]
* H8F01_14220: PTS fructose IIA subunit family protein [K02793; EC 2.7.1.191]

This pathway is Phosphotransferase system (PTS) - Dyella telluris.
KEGG pathway dtl02060
Class: Environmental Information Processing > Membrane transport
